MapMan bin: Solute transport > primary active transport > P-type ATPase superfamily > P5 family > P5-type cation-transporting ATPase (MIA)
Species: Chlamydomonas reinhardtii
Database: MapMan bin assignment (PLAZA 5.0)
Identifier: 24.1.2.5.1
Parent bin: Solute transport > primary active transport > P-type ATPase superfamily > P5 family

Genes assigned to this bin (2):
- CHLRE_02g093700v5 (uncharacterized protein)
- CHLRE_17g744447v5 (uncharacterized protein)
